Organism: Actinomycetospora succinea. Proteins placed by automatic annotation (unreviewed entries).

Sub-pathway: L-alanine and anthranilate from L-kynurenine
Step 1 of 1: kynureninase (EC 3.7.1.3). Genes: EV188_1011066 (A0A4R6VT58)
  3-hydroxy-L-kynurenine + H2O = 3-hydroxyanthranilate + L-alanine + H(+) [RHEA:25143]
  L-kynurenine + H2O = anthranilate + L-alanine + H(+) [RHEA:16813]

Pathway: L-kynurenine degradation (amino-acid degradation) in Actinomycetospora succinea.
